A KEGG organism pathway
Organism: Geminocystis sp. NIES-3708 (Prokaryotes > Bacteria > Cyanobacteriota > Geminocystis)
Genes are placed on KEGG's reference pathway by orthology. The organism may not use every step.

[Reactions]
  di-trans,poly-cis-Undecaprenyl diphosphate => di-trans,poly-cis-Undecaprenyl phosphate. di-trans,poly-cis-Undecaprenyl diphosphate + H2O <=> di-trans,poly-cis-Undecaprenyl phosphate + Orthophosphate (R05627, EC 3.6.1.27). Catalysed by undecaprenyl-diphosphatase: GM3708_1583.
  UDP-N-acetyl-D-glucosamine + di-trans,poly-cis-Undecaprenyl phosphate => N-Acetyl-alpha-D-glucosaminyl-diphospho-ditrans,octacis-undecaprenol. UDP-N-acetyl-D-glucosamine + di-trans,poly-cis-Undecaprenyl phosphate <=> N-Acetyl-alpha-D-glucosaminyl-diphospho-ditrans,octacis-undecaprenol + UMP (R12859, EC 2.7.8.33). Catalysed by UDP-GlcNAc:undecaprenyl-phosphate/decaprenyl-phosphate GlcNAc-1-phosphate transferase: GM3708_1511.
  N-Acetyl-alpha-D-glucosaminyl-diphospho-ditrans,octacis-undecaprenol + UDP-N-acetyl-D-mannosamine => N-Acetyl-beta-D-mannosaminyl-(1->4)-N-acetyl-alpha-D-glucosaminyl-diphospho-ditrans,octacis-undecaprenol. UDP-N-acetyl-D-mannosamine + N-Acetyl-alpha-D-glucosaminyl-diphospho-ditrans,octacis-undecaprenol <=> N-Acetyl-beta-D-mannosaminyl-(1->4)-N-acetyl-alpha-D-glucosaminyl-diphospho-ditrans,octacis-undecaprenol + UDP (R06129, EC 2.4.1.187). Catalysed by N-acetylglucosaminyldiphosphoundecaprenol N-acetyl-beta-D-mannosaminyltransferase: GM3708_3208.
  UDP-D-glucose + 1,2-Diacyl-sn-glycerol => alpha-Glc-DAG. UDP-D-glucose + 1,2-Diacyl-sn-glycerol <=> UDP + alpha-Glc-DAG (R12902, EC 2.4.1.337). Catalysed by 1,2-diacylglycerol 3-alpha-glucosyltransferase: GM3708_1601.

[Other genes on the map]
  GM3708_1238: cell envelope-associated transcriptional attenuator LytR-CpsA-Psr [K01005; EC 2.7.8.-]
  GM3708_2264: cell envelope-associated transcriptional attenuator LytR-CpsA-Psr [K01005; EC 2.7.8.-]

This pathway is Teichoic acid biosynthesis - Geminocystis sp. NIES-3708.
KEGG pathway gee00552
Class: Metabolism > Glycan biosynthesis and metabolism
